Tricarboxylic acid cycle in Caballeronia zhejiangensis

Class: Carbohydrate metabolism. Proteins placed by automatic annotation (unreviewed entries).

Sub-pathway: isocitrate from oxaloacetate
Step 1 of 2: citrate synthase (unknown stereospecificity) (EC 2.3.3.16); citrate (Si)-synthase (EC 2.3.3.1). Genes: gltA (BG60_37240, A0A656QMV5)
  oxaloacetate + acetyl-CoA + H2O = citrate + CoA + H(+) [RHEA:16845]
Step 1 of 2: citrate synthase (unknown stereospecificity) (EC 2.3.3.16); citrate (Si)-synthase (EC 2.3.3.1); 2-methylcitrate synthase (EC 2.3.3.5). Genes: BG60_16600 (A0A656QE33), BG60_23000 (A0A656QGW6)
  oxaloacetate + acetyl-CoA + H2O = citrate + CoA + H(+) [RHEA:16845]
  propanoyl-CoA + oxaloacetate + H2O = (2S,3S)-2-methylcitrate + CoA + H(+) [RHEA:23780]
Step 2 of 2: aconitate hydratase (EC 4.2.1.3); 2-methylisocitrate dehydratase (EC 4.2.1.99). Genes: acnA (BG60_16585, A0A656QFY8), BG60_22855 (A0A656QG77)
  citrate = D-threo-isocitrate [RHEA:10336]
  (2S,3R)-3-hydroxybutane-1,2,3-tricarboxylate = 2-methyl-cis-aconitate + H2O [RHEA:17941]

Sub-pathway: succinate from succinyl-CoA (ligase route)
Step 1 of 1: succinate--CoA ligase (ADP-forming) (EC 6.2.1.5); succinate--CoA ligase (GDP-forming) (EC 6.2.1.4). Genes: sucD (BG60_37945, A0A656QLT6), sucC (BG60_37950, A0A656QPN6), sucC (BG60_14350, A0A656QPX8), sucD (BG60_14355, A0A656QQG1)
  succinate + ATP + CoA = succinyl-CoA + ADP + phosphate [RHEA:17661]
  GTP + succinate + CoA = succinyl-CoA + GDP + phosphate [RHEA:22120]

Sub-pathway: fumarate from succinate (eukaryal route)
Step 1 of 1: succinate dehydrogenase (EC 1.3.5.1). Genes: BG60_26725 (A0A656QF67)
  a quinone + succinate = fumarate + a quinol [RHEA:40523]

Not placed at a step:
Other members. Genes: BG60_26720 (A0A656QEC0), BG60_06075 (A0A656QMG7), BG60_00010 (A0A656QQL9)
